Chromatin organisation > post-translational histone modification > histone deacetylation > HD2 histone deacetylase
Zostera marina, MapMan bin assignment (PLAZA 5.0)

Identifier: 12.3.2.2
Parent bin: Chromatin organisation > post-translational histone modification > histone deacetylation

Genes assigned to this bin (2):
- Zosma03g05130
- Zosma06g10160
